NAD(+) biosynthesis in Beijerinckia indica subsp. indica ATCC 9039

Class: Cofactor biosynthesis. Proteins placed by automatic annotation (unreviewed entries).

Sub-pathway: iminoaspartate from L-aspartate (oxidase route)
Step 1 of 1: L-aspartate oxidase (EC 1.4.3.16). Genes: Bind_3493 (B2IFF0)
  L-aspartate + O2 = iminosuccinate + H2O2 [RHEA:25876]

Sub-pathway: quinolinate from iminoaspartate
Step 1 of 1: quinolinate synthase (EC 2.5.1.72). Genes: nadA (Bind_3494, B2IFF1)
  iminosuccinate + dihydroxyacetone phosphate = quinolinate + phosphate + 2 H2O + H(+) [RHEA:25888]

Sub-pathway: nicotinate D-ribonucleotide from quinolinate
Step 1 of 1: nicotinate-nucleotide diphosphorylase (carboxylating) (EC 2.4.2.19). Genes: Bind_3492 (B2IFE9)
  nicotinate beta-D-ribonucleotide + CO2 + diphosphate = quinolinate + 5-phospho-alpha-D-ribose 1-diphosphate + 2 H(+) [RHEA:12733]

Sub-pathway: deamido-NAD(+) from nicotinate D-ribonucleotide
Step 1 of 1: nicotinate-nucleotide adenylyltransferase (EC 2.7.7.18). Genes: nadD (Bind_0412, B2IE41)
  nicotinate beta-D-ribonucleotide + ATP + H(+) = deamido-NAD(+) + diphosphate [RHEA:22860]

Sub-pathway: NAD(+) from deamido-NAD(+) (L-Gln route)
Step 1 of 1: NAD(+) synthase (glutamine-hydrolyzing) (EC 6.3.5.1). Genes: nadE (Bind_0753, B2IGY9)
  deamido-NAD(+) + L-glutamine + ATP + H2O = L-glutamate + AMP + diphosphate + NAD(+) + H(+) [RHEA:24384]
